Cholesterol metabolism in Parasutterella excrementihominis YIT 11859
Subsystem of AGORA2 Parasutterella excrementihominis YIT 11859, a genome-scale metabolic model of Parasutterella excrementihominis YIT 11859, version 2.01. It holds 4 reactions and 3 genes.
Reactions are grouped by the subsystem they have in other AGORA2 strains.

1. Dimethylallyltranstransferase, EC 2.5.1.1
   Dimethylallyl diphosphate + Isopentenyl diphosphate → Geranyl diphosphate + Diphosphate  (cytoplasm)
   Genes: unknown gene and (g.3277.peg.1030 or g.3277.peg.500) and (g.3277.peg.500 or g.3277.peg.1030) and (g.3277.peg.1030 or g.3277.peg.500)

2. Geranyltranstransferase, EC 2.5.1.10
   Geranyl diphosphate + Isopentenyl diphosphate → Farnesyl diphosphate + Diphosphate  (cytoplasm)
   Genes: (unknown gene and (g.3277.peg.500 or g.3277.peg.1030) and (g.3277.peg.500 or g.3277.peg.1030) and (g.3277.peg.500 or g.3277.peg.1030)) or g.3277.peg.1030 or g.3277.peg.500

3. Farnesyltranstransferase, EC 2.5.1.29
   Farnesyl diphosphate + Isopentenyl diphosphate → 2-trans,6-trans,10-trans-geranylgeranyl diphosphate(3-) + Diphosphate  (cytoplasm)
   Genes: g.3277.peg.1030 or g.3277.peg.500

4. Farnesyltranstransferase (Trans, Trans, Cis-Geranylgeranyl Diphosphate-Generating), EC 2.5.1.-
   Farnesyl diphosphate + Isopentenyl diphosphate → Diphosphate + trans,trans,cis-Geranylgeranyl diphosphate  (cytoplasm)
   Genes: g.3277.peg.2528

Genes: g.3277.peg.1030, g.3277.peg.500, g.3277.peg.2528